KBase model GCF_000970285.1: Porphyrin and chlorophyll metabolism
Organism: Methanosarcina horonobensis HB-1 = JCM 15518
30 reactions and 17 genes.
The model file names no subsystems; reactions are grouped by the subsystem or pathway that their identifiers have in BiGG, VMH, KEGG or MetaCyc, so a group may be only a fragment of its pathway.

- S-Adenosyl-L-methionine + Precorrin 2 <=> S-Adenosyl-homocysteine + H+ + Precorrin 3A in the cytosol. S-Adenosyl-L-methionine:precorrin-4 C20-methyltransferase (EC 2.1.1.130), encoded by MSHOH_RS02100. KEGG R03948.
- S-Adenosyl-L-methionine + Cobalt-precorrin 4 <=> S-Adenosyl-homocysteine + H+ + Cobalt-precorrin 5 in the cytosol. cobalt-precorrin-4 methyltransferase (EC 2.1.1.133), encoded by MSHOH_RS02105. KEGG R05810.
- S-Adenosyl-L-methionine + Precorrin 4 <=> S-Adenosyl-homocysteine + H+ + Precorrin 5 in the cytosol. S-adenosyl-L-methionine:precorrin-4 C11 methyltransferase (EC 2.1.1.133), encoded by MSHOH_RS02105. KEGG R05181.
- S-Adenosyl-L-methionine + Precorrin 3B <=> S-Adenosyl-homocysteine + 2 H+ + Precorrin 4 in the cytosol. S-Adenosyl-L-methionine:precorrin-3B C17-methyltransferase (EC 2.1.1.131), encoded by cobJ [MSHOH_RS02120]. KEGG R05180.
- S-Adenosyl-L-methionine + Cobalt-precorrin 3 <=> S-Adenosyl-homocysteine + Cobalt-precorrin 4 in the cytosol. precorrin-3B C17-methyltransferase (EC 2.1.1.131), encoded by cobJ [MSHOH_RS02120]. KEGG R05809.
- ATP + H+ + Cob(I)yrinate diamide <=> Triphosphate + Adenosyl cobyrinate diamide in the cytosol. ATP:cob(I)yrinic acid-a,c-diamide Cobeta-adenosyltransferase (EC 2.5.1.17), encoded by MSHOH_RS20965. KEGG R05220.
- ATP + H+ + Cobinamide <=> Triphosphate + Adenosyl cobinamide in the cytosol. ATP:cobinamide Cobeta-adenosyltransferase (EC 2.5.1.17), encoded by MSHOH_RS20965. KEGG R07268.
- 1-Aminopropan-2-ol + Adenosylcobyric acid <=> H2O + Adenosyl cobinamide in the cytosol. adenosylcobinamide amidohydrolase (EC 3.5.1.90), encoded by cbiZ [MSHOH_RS07160]. KEGG R05226.
- ATP + 1-Aminopropan-2-ol + Adenosylcobyric acid <=> ADP + Phosphate + H+ + Adenosyl cobinamide in the cytosol. adenosylcobyric acid:(R)-1-aminopropan-2-ol ligase (ADP-forming) (EC 6.3.1.10), encoded by MSHOH_RS17585. KEGG R07302.
- ATP + Adenosyl cobinamide => ADP + H+ + Adenosyl cobinamide phosphate in the cytosol. Adenosyl cobinamide kinase (EC 2.7.1.156), no gene assigned. KEGG R05221.
- ATP + (R)-1-Aminopropan-2-yl phosphate + Adenosylcobyric acid <=> ADP + Phosphate + H+ + Adenosyl cobinamide phosphate in the cytosol. adenosylcobyric acid:(R)-1-aminopropan-2-yl phosphate ligase (EC 6.3.1.10), encoded by MSHOH_RS17585. KEGG R06529.
- GTP + Adenosyl cobinamide phosphate => PPi + H+ + Adenosylcobinamide-GDP in the cytosol. Adenosyl cobinamide phosphate guanyltransferase (EC 2.7.7.62), no gene assigned. KEGG R05222.
- alpha-Ribazole + Adenosylcobinamide-GDP <=> H+ + GMP + Calomide in the cytosol. Adenosylcobalamin 5'-phosphate synthase (EC 2.7.8.26), encoded by cobS [MSHOH_RS17595]. KEGG R05223.
- 4 H2O + 4 ATP + 4 L-Glutamine + Adenosyl cobyrinate diamide <=> 4 ADP + 4 Phosphate + 4 L-Glutamate + 4 H+ + Adenosylcobyric acid in the cytosol. adenosylcobyric acid synthase (glutamine-hydrolysing) (EC 6.3.5.10), encoded by MSHOH_RS08325. KEGG R05225.
- ATP + L-Glutamate + tRNA-Glu => PPi + AMP + H+ + L-Glutamyl-tRNA-Glu in the cytosol. L-Glutamate:tRNA(Glu) ligase (AMP-forming) (EC 6.1.1.17, 6.1.1.24), encoded by MSHOH_RS19440. KEGG R05578.
- NADPH + H+ + L-Glutamyl-tRNA-Glu <=> NADP + L-Glutamate1-semialdehyde + tRNA-Glu in the cytosol. L-glutamate-semialdehyde: NADP+ oxidoreductase(L-glutamyl-tRNA(Glu)-forming) (EC 1.2.1.70), encoded by hemA [MSHOH_RS19480]. KEGG R04109.
- 5-Aminolevulinate <=> L-Glutamate1-semialdehyde in the cytosol. (S)-4-Amino-5-oxopentanoate 4,5-aminomutase (EC 5.4.3.8), encoded by hemL [MSHOH_RS19470]. KEGG R02272.
- 2 5-Aminolevulinate => 2 H2O + H+ + Porphobilinogen in the cytosol. 5-aminolevulinate hydro-lyase (adding 5-aminolevulinate and cyclizing; porphobilinogen-forming) (EC 4.2.1.24), encoded by hemB [MSHOH_RS19475]. KEGG R00036.
- H2O + 4 Porphobilinogen => 4 NH3 + Hydroxymethylbilane in the cytosol. porphobilinogen:(4-[2-carboxyethyl]-3-[carboxymethyl]pyrrol-2-yl)methyltransferase (hydrolysing) (EC 2.5.1.61, 4.3.1.8), encoded by hemC [MSHOH_RS19465]. KEGG R00084.
- Hydroxymethylbilane <=> H2O + UroporphyrinogenIII in the cytosol. Hydroxymethylbilane hydro-lyase(cyclizing) (EC 4.2.1.75), encoded by MSHOH_RS06220. KEGG R03165.
- 4 H+ + UroporphyrinogenIII => 4 CO2 + CoproporphyrinogenIII in the cytosol. Uroporphyrinogen-III carboxy-lyase (EC 4.1.1.37), no gene assigned. KEGG R03197.
- H+ + L-Threonine phosphate => CO2 + (R)-1-Aminopropan-2-yl phosphate in the cytosol. L-threonine-O-3-phosphate carboxy-lyase (EC 4.1.1.81), encoded by cobD [MSHOH_RS17580]. KEGG R06530.
- 2 H+ + Cobalt-precorrin 8 <=> Cobyrinate in the cytosol. precorrin-8X methylmutase (EC 5.4.1.2, 5.4.99.60), encoded by MSHOH_RS02125. KEGG R05814.
- Nicotinate ribonucleotide + Dimethylbenzimidazole <=> H+ + Niacin + alpha-Ribazole 5'-phosphate in the cytosol. Nicotinate-nucleotide:dimethylbenzimidazole phospho-D-ribosyltransferase (EC 2.4.2.21), encoded by cobT [MSHOH_RS03770]. KEGG R04148.
- H2O + alpha-Ribazole 5'-phosphate => Phosphate + alpha-Ribazole in the cytosol. alpha-ribazole 5-phosphate phosphatase (EC 3.1.3.73), no gene assigned. KEGG R04594.
- 3 H+ + Precorrin 8 <=> Hydrogenobyrinate in the cytosol. Precorrin 8X 11,12-methylmutase (EC 5.4.1.2, 5.4.99.61), encoded by MSHOH_RS02125. KEGG R05177.
- NAD + Precorrin 2 => NADH + 2 H+ + Sirohydrochlorin in the cytosol. S-Adenosyl-L-methionine:uroporphyrin-III C-methyltransferase (EC 1.3.1.76), no gene assigned. KEGG R03947.
- Sirohydrochlorin + Fe2+ => 2 H+ + Siroheme in the cytosol. S-Adenosyl-L-methionine:uroporphyrin-III C-methyltransferase (EC 4.99.1.4), no gene assigned. KEGG R02864.
- Protoporphyrin + Fe2+ => Heme + 2 H+ in the cytosol. protoheme ferro-lyase (protoporphyrin-forming) (EC 4.99.1.1), no gene assigned. KEGG R00310.
- 6 H2O + 2 Protoporphyrin => 3 O2 + 2 ProtoporphyrinogenIX in the cytosol. Protoporphyrinogen-IX:oxygen oxidoreductase (EC 1.3.3.4), no gene assigned. KEGG R03222.

Genes: MSHOH_RS02105, MSHOH_RS17585, MSHOH_RS02100, hemC, MSHOH_RS06220, MSHOH_RS20965, MSHOH_RS19440, hemB, cobD, hemL, MSHOH_RS08325, MSHOH_RS02125, cobS, cobJ, cbiZ, cobT, hemA